Organism: Paenibacillus piri. Proteins placed by automatic annotation (unreviewed entries).

Sub-pathway: D-ribose 5-phosphate from beta-D-ribopyranose
Step 2 of 2: ribokinase (EC 2.7.1.15). Genes: rbsK (E1757_04030, A0A4V2ZUF4)
  D-ribose + ATP = D-ribose 5-phosphate + ADP + H(+) [RHEA:13697]

Pathway: D-ribose degradation (carbohydrate metabolism) in Paenibacillus piri.
